Organism: Streptomyces xanthii. Proteins placed by automatic annotation (unreviewed entries).

Other members. Genes: IAG42_07910 (A0A7H1B4A5)

Pathway: prephenate biosynthesis (metabolic intermediate biosynthesis) in Streptomyces xanthii.
